Aminoacyl-tRNA biosynthesis - Streptomyces profundus
KEGG pathway sprf00970
Organism: Streptomyces profundus (Prokaryotes > Bacteria > Actinomycetota > Streptomyces)
The steps and any description are KEGG's general ones. This genome's genes are matched to them by orthology.
Class: Genetic Information Processing > Translation

Reactions
L-Tyrosine => L-Tyrosyl-tRNA(Tyr). ATP + L-Tyrosine + tRNA(Tyr) <=> AMP + Diphosphate + L-Tyrosyl-tRNA(Tyr) (R02918, EC 6.1.1.1). Catalysed by tyrosyl-tRNA synthetase: tyrS (K4G22_04025).
L-Alanine => L-Alanyl-tRNA. ATP + L-Alanine + tRNA(Ala) <=> AMP + Diphosphate + L-Alanyl-tRNA (R03038, EC 6.1.1.7). Catalysed by alanyl-tRNA synthetase: alaS (K4G22_01495).
L-Arginine => L-Arginyl-tRNA(Arg). ATP + L-Arginine + tRNA(Arg) <=> AMP + Diphosphate + L-Arginyl-tRNA(Arg) (R03646, EC 6.1.1.19). Catalysed by arginyl-tRNA synthetase: argS (K4G22_06075), K4G22_07295.
L-Asparaginyl-tRNA(Asn) => L-Aspartyl-tRNA(Asn). L-Asparaginyl-tRNA(Asn) + L-Glutamate + Orthophosphate + ADP <=> L-Aspartyl-tRNA(Asn) + L-Glutamine + ATP + H2O (R04212, EC 6.3.5.6). Catalysed by aspartyl-tRNA(Asn)/glutamyl-tRNA(Gln) amidotransferase subunit A: K4G22_19910, gatA (K4G22_23560); aspartyl-tRNA(Asn)/glutamyl-tRNA(Gln) amidotransferase subunit B: gatB (K4G22_23570); aspartyl-tRNA(Asn)/glutamyl-tRNA(Gln) amidotransferase subunit C: gatC (K4G22_23555).
L-Cysteine => L-Cysteinyl-tRNA(Cys). ATP + L-Cysteine + tRNA(Cys) <=> AMP + Diphosphate + L-Cysteinyl-tRNA(Cys) (R03650, EC 6.1.1.16). Catalysed by cysteinyl-tRNA synthetase: cysS (K4G22_11765).
Glutaminyl-tRNA => L-Glutamyl-tRNA(Gln). Glutaminyl-tRNA + L-Glutamate + Orthophosphate + ADP <=> L-Glutamyl-tRNA(Gln) + L-Glutamine + ATP + H2O (R03905, EC 6.3.5.7). Catalysed by aspartyl-tRNA(Asn)/glutamyl-tRNA(Gln) amidotransferase subunit A: K4G22_19910, gatA; aspartyl-tRNA(Asn)/glutamyl-tRNA(Gln) amidotransferase subunit B: gatB; aspartyl-tRNA(Asn)/glutamyl-tRNA(Gln) amidotransferase subunit C: gatC.
Glycine => Glycyl-tRNA(Gly). ATP + Glycine + tRNA(Gly) <=> AMP + Diphosphate + Glycyl-tRNA(Gly) (R03654, EC 6.1.1.14). Catalysed by glycyl-tRNA synthetase: K4G22_22065.
L-Histidine => L-Histidyl-tRNA(His). ATP + L-Histidine + tRNA(His) <=> AMP + Diphosphate + L-Histidyl-tRNA(His) (R03655, EC 6.1.1.21). Catalysed by histidyl-tRNA synthetase: hisS (K4G22_01535).
L-Isoleucine => L-Isoleucyl-tRNA(Ile). ATP + L-Isoleucine + tRNA(Ile) <=> AMP + Diphosphate + L-Isoleucyl-tRNA(Ile) (R03656, EC 6.1.1.5). Catalysed by isoleucyl-tRNA synthetase: ileS (K4G22_05150).
L-Leucine => L-Leucyl-tRNA. ATP + L-Leucine + tRNA(Leu) <=> AMP + Diphosphate + L-Leucyl-tRNA (R03657, EC 6.1.1.4). Catalysed by leucyl-tRNA synthetase: leuS (K4G22_21850).
L-Lysine => L-Lysyl-tRNA. ATP + L-Lysine + tRNA(Lys) <=> AMP + Diphosphate + L-Lysyl-tRNA (R03658, EC 6.1.1.6). Catalysed by lysyl-tRNA synthetase, class I: lysS (K4G22_12535).
L-Methionine => L-Methionyl-tRNA. ATP + L-Methionine + tRNA(Met) <=> AMP + Diphosphate + L-Methionyl-tRNA (R03659, EC 6.1.1.10). Catalysed by methionyl-tRNA synthetase: K4G22_20325, K4G22_22130, K4G22_27790, metG (K4G22_28630).
L-Methionyl-tRNA + 10-Formyltetrahydrofolate <=> Tetrahydrofolate + N-Formylmethionyl-tRNA (R03940, EC 2.1.2.9). Catalysed by methionyl-tRNA formyltransferase: fmt (K4G22_01345), K4G22_22340.
L-Phenylalanine => L-Phenylalanyl-tRNA(Phe). ATP + L-Phenylalanine + tRNA(Phe) <=> AMP + Diphosphate + L-Phenylalanyl-tRNA(Phe) (R03660, EC 6.1.1.20). Catalysed by phenylalanyl-tRNA synthetase alpha chain: pheS (K4G22_01970); phenylalanyl-tRNA synthetase beta chain: pheT (K4G22_01965).
L-Proline => L-Prolyl-tRNA(Pro). ATP + L-Proline + tRNA(Pro) <=> AMP + Diphosphate + L-Prolyl-tRNA(Pro) (R03661, EC 6.1.1.15). Catalysed by prolyl-tRNA synthetase: proS (K4G22_23955).
L-Serine => L-Seryl-tRNA(Ser). ATP + L-Serine + tRNA(Ser) <=> AMP + Diphosphate + L-Seryl-tRNA(Ser) (R03662, EC 6.1.1.11). Catalysed by seryl-tRNA synthetase: serS (K4G22_14420), serS (K4G22_23285).
L-Threonine => L-Threonyl-tRNA(Thr). ATP + L-Threonine + tRNA(Thr) <=> AMP + Diphosphate + L-Threonyl-tRNA(Thr) (R03663, EC 6.1.1.3). Catalysed by threonyl-tRNA synthetase: thrS (K4G22_01640), thrS (K4G22_19870).
L-Tryptophan => L-Tryptophanyl-tRNA(Trp). ATP + L-Tryptophan + tRNA(Trp) <=> AMP + Diphosphate + L-Tryptophanyl-tRNA(Trp) (R03664, EC 6.1.1.2). Catalysed by tryptophanyl-tRNA synthetase: trpS (K4G22_10245).
L-Valine => L-Valyl-tRNA(Val). ATP + L-Valine + tRNA(Val) <=> AMP + Diphosphate + L-Valyl-tRNA(Val) (R03665, EC 6.1.1.9). Catalysed by valyl-tRNA synthetase: K4G22_21160.
L-Aspartate => L-Aspartyl-tRNA(Asp). tRNA(Asp) + L-Aspartate + ATP <=> L-Aspartyl-tRNA(Asp) + Diphosphate + AMP (R05577, EC 6.1.1.12). Catalysed by aspartyl-tRNA synthetase: aspS (K4G22_15315).
L-Glutamate => L-Glutamyl-tRNA(Glu). tRNA(Glu) + L-Glutamate + ATP <=> L-Glutamyl-tRNA(Glu) + Diphosphate + AMP (R05578, EC 6.1.1.17). Catalysed by glutamyl-tRNA synthetase: gltX (K4G22_02335), gltX (K4G22_23745).
L-Serine => L-Seryl-tRNA(Sec). ATP + L-Serine + tRNA(Sec) <=> AMP + Diphosphate + L-Seryl-tRNA(Sec) (R08218, EC 6.1.1.11). Catalysed by seryl-tRNA synthetase: serS.
L-Seryl-tRNA(Sec) => L-Selenocysteinyl-tRNA(Sec). L-Seryl-tRNA(Sec) + Selenophosphoric acid <=> L-Selenocysteinyl-tRNA(Sec) + Orthophosphate (R08219, EC 2.9.1.1). Catalysed by L-seryl-tRNA(Ser) seleniumtransferase: selA (K4G22_29455).

Other genes on the map
K4G22_14640: tRNA-Ala [K14218]
K4G22_17725: tRNA-Ala [K14218]
K4G22_21760: tRNA-Ala [K14218]
K4G22_07305: tRNA-Arg [K14219]
K4G22_14255: tRNA-Arg [K14219]
K4G22_17840: tRNA-Arg [K14219]
K4G22_20940: tRNA-Arg [K14219]
K4G22_22595: tRNA-Asn [K14220]
K4G22_12770: tRNA-Asp [K14221]
K4G22_12785: tRNA-Asp [K14221]
K4G22_01695: tRNA-Cys [K14222]
K4G22_08560: tRNA-Cys [K14222]
K4G22_18545: tRNA-Gln [K14223]
K4G22_12760: tRNA-Glu [K14224]
K4G22_23755: tRNA-Glu [K14224]
K4G22_23760: tRNA-Glu [K14224]
K4G22_01690: tRNA-Gly [K14225]
K4G22_12865: tRNA-Gly [K14225]
K4G22_12870: tRNA-Gly [K14225]
K4G22_13140: tRNA-Gly [K14225]
K4G22_21125: tRNA-Gly [K14225]
K4G22_08735: tRNA-His [K14226]
K4G22_14780: tRNA-Ile [K14227]
K4G22_02285: tRNA-Leu [K14228]
K4G22_04745: tRNA-Leu [K14228]
K4G22_14515: tRNA-Leu [K14228]
K4G22_18615: tRNA-Leu [K14228]
K4G22_19415: tRNA-Leu [K14228]
K4G22_28340: tRNA-Leu [K14228]
K4G22_12725: tRNA-Lys [K14229]
K4G22_19945: tRNA-Lys [K14229]
K4G22_08690: tRNA-Met [K14230]
K4G22_10960: tRNA-Met [K14230]
K4G22_16280: tRNA-Met [K14230]
K4G22_22590: tRNA-Ile [K14230]
K4G22_12775: tRNA-Phe [K14231]
K4G22_15760: tRNA-Pro [K14232]
K4G22_21130: tRNA-Pro [K14232]
K4G22_30925: tRNA-Pro [K14232]
K4G22_14095: tRNA-Ser [K14233]
K4G22_14260: tRNA-Ser [K14233]
K4G22_14295: tRNA-Ser [K14233]
K4G22_15655: tRNA-Ser [K14233]
K4G22_10965: tRNA-Thr [K14234]
K4G22_11725: tRNA-Thr [K14234]
K4G22_16165: tRNA-Thr [K14234]
K4G22_24400: tRNA-Thr [K14234]
K4G22_07410: tRNA-Trp [K14235]
K4G22_10910: tRNA-Trp [K14235]
K4G22_11365: tRNA-Tyr [K14236]
K4G22_01645: tRNA-Val [K14237]
K4G22_01700: tRNA-Val [K14237]
K4G22_01705: tRNA-Val [K14237]
K4G22_22860: tRNA-Val [K14237]
K4G22_29460: tRNA-Sec [K14238]
